UMP biosynthesis via de novo pathway in Trichococcus pasteurii

Class: Pyrimidine metabolism. Proteins placed by automatic annotation (unreviewed entries).

Sub-pathway: (S)-dihydroorotate from bicarbonate
Step 1 of 3: carbamoyl-phosphate synthase (glutamine-hydrolyzing) (EC 6.3.5.5); glutaminase (EC 3.5.1.2). Genes: carA (TPAS_1461, A0A1W1IFK4)
  hydrogencarbonate + L-glutamine + 2 ATP + H2O = carbamoyl phosphate + L-glutamate + 2 ADP + phosphate + 2 H(+) [RHEA:18633]
  L-glutamine + H2O = L-glutamate + NH4(+) [RHEA:15889]
Step 1 of 3: carbamoyl-phosphate synthase (glutamine-hydrolyzing) (EC 6.3.5.5); carbamoyl-phosphate synthase (ammonia) (EC 6.3.4.16). Genes: carB (TPAS_1462, A0A1W1IG80), TPAS_1711 (A0A1W1IGJ3)
  hydrogencarbonate + L-glutamine + 2 ATP + H2O = carbamoyl phosphate + L-glutamate + 2 ADP + phosphate + 2 H(+) [RHEA:18633]
  hydrogencarbonate + NH4(+) + 2 ATP = carbamoyl phosphate + 2 ADP + phosphate + 2 H(+) [RHEA:18029]
Step 2 of 3: aspartate carbamoyltransferase (EC 2.1.3.2). Genes: pyrB (TPAS_192, A0A1W1IBZ2)
  carbamoyl phosphate + L-aspartate = N-carbamoyl-L-aspartate + phosphate + H(+) [RHEA:20013]
Step 3 of 3: dihydroorotase (EC 3.5.2.3). Genes: pyrC (TPAS_191, A0A1W1ICA7)
  (S)-dihydroorotate + H2O = N-carbamoyl-L-aspartate + H(+) [RHEA:24296]

Sub-pathway: orotate from (S)-dihydroorotate (NAD(+) route)
Step 1 of 1: dihydroorotate dehydrogenase (NAD(+)) (EC 1.3.1.14). Genes: pyrD (TPAS_202, A0A1W1IC11)
  (S)-dihydroorotate + NAD(+) = orotate + NADH + H(+) [RHEA:13513]
  (S)-dihydroorotate + A = orotate + AH2 [RHEA:18073]

Sub-pathway: UMP from orotate
Step 1 of 2: orotate phosphoribosyltransferase (EC 2.4.2.10). Genes: pyrE (TPAS_200, A0A1W1IBX0)
  orotidine 5'-phosphate + diphosphate = orotate + 5-phospho-alpha-D-ribose 1-diphosphate [RHEA:10380]
Step 2 of 2: orotidine-5'-phosphate decarboxylase (EC 4.1.1.23). Genes: pyrF (TPAS_201, A0A1W1ICD1)
  orotidine 5'-phosphate + H(+) = UMP + CO2 [RHEA:11596]

Not placed at a step:
Other members. Genes: pyrK (TPAS_203, A0A1W1ICA9)
